Lipid metabolism > glycerolipid biosynthesis > phosphatidate > mitochondrial lysophosphatidate biosynthesis > glycerol-3-phosphate acyltransferase (GPAT1-3)
Beta vulgaris, MapMan bin assignment (PLAZA 5.0)

Identifier: 5.2.1.3.1
Parent bin: Lipid metabolism > glycerolipid biosynthesis > phosphatidate > mitochondrial lysophosphatidate biosynthesis

Genes assigned to this bin (3):
- EL10Ac9g20991
- EL10Ac9g22644
- EL10As5g23573
